(R)-mevalonate degradation in Legionella feeleii

Class: Metabolic intermediate metabolism. Proteins placed by automatic annotation (unreviewed entries).

Sub-pathway: (S)-3-hydroxy-3-methylglutaryl-CoA from (R)-mevalonate
Step 1 of 1: hydroxymethylglutaryl-CoA reductase (EC 1.1.1.88). Genes: mvaA (Lfee_1274, A0A0W0TXA7)
  (R)-mevalonate + 2 NAD(+) + CoA = (3S)-3-hydroxy-3-methylglutaryl-CoA + 2 NADH + 2 H(+) [RHEA:14833]
